# Pantothenate and CoA biosynthesis - Schaalia turicensis
KEGG pathway stuc00770
Organism: Schaalia turicensis (Prokaryotes > Bacteria > Actinomycetota > Schaalia)
Derived from the reference map by orthology, which does not show that the pathway is active here.
Class: Metabolism > Metabolism of cofactors and vitamins

Coenzyme A biosynthesis, pantothenate => CoA (module M00120, complete in this genome)
(1) Pantothenate => D-4'-Phosphopantothenate. ATP + Pantothenate <=> ADP + D-4'-Phosphopantothenate (R03018, EC 2.7.1.33). Catalysed by type I pantothenate kinase: G5S47_06285.
(2) D-4'-Phosphopantothenate => (R)-4'-Phosphopantothenoyl-L-cysteine. CTP + D-4'-Phosphopantothenate + L-Cysteine <=> CMP + Diphosphate + (R)-4'-Phosphopantothenoyl-L-cysteine (R04231, EC 6.3.2.5). Catalysed by phosphopantothenoylcysteine decarboxylase / phosphopantothenate---cysteine ligase: coaBC (G5S47_03640).
(3) (R)-4'-Phosphopantothenoyl-L-cysteine => Pantetheine 4'-phosphate. (R)-4'-Phosphopantothenoyl-L-cysteine <=> Pantetheine 4'-phosphate + CO2 (R03269, EC 4.1.1.36). Catalysed by phosphopantothenoylcysteine decarboxylase / phosphopantothenate---cysteine ligase: coaBC.
(4) Pantetheine 4'-phosphate <=> Dephospho-CoA. ATP + Pantetheine 4'-phosphate <=> Diphosphate + Dephospho-CoA (R03035, EC 2.7.7.3). Catalysed by pantetheine-phosphate adenylyltransferase: coaD (G5S47_02930).
(5) Dephospho-CoA => CoA. ATP + Dephospho-CoA <=> ADP + CoA (R00130, EC 2.7.1.24). Catalysed by dephospho-CoA kinase: G5S47_03990.

Pantothenate biosynthesis, valine/L-aspartate => pantothenate (module M00119, partly present)
(1) L-Valine <=> 3-Methyl-2-oxobutanoic acid. L-Valine + 2-Oxoglutarate <=> 3-Methyl-2-oxobutanoic acid + L-Glutamate (R01214, EC 2.6.1.42). Catalysed by branched-chain amino acid aminotransferase: G5S47_02205.
(2) 3-Methyl-2-oxobutanoic acid => 2-Dehydropantoate. Reaction R01226. No gene is listed for this step.
(3) 2-Dehydropantoate <=> (R)-Pantoate. (R)-Pantoate + NADP+ <=> 2-Dehydropantoate + NADPH + H+ (R02472, EC 1.1.1.169). Catalysed by 2-dehydropantoate 2-reductase: G5S47_04715.
(4) New starting compound: L-Aspartate => beta-Alanine. L-Aspartate <=> beta-Alanine + CO2 (R00489, EC 4.1.1.11). Catalysed by aspartate 1-decarboxylase: G5S47_01240.
(5) (R)-Pantoate + beta-Alanine => Pantothenate. ATP + (R)-Pantoate + beta-Alanine <=> AMP + Diphosphate + Pantothenate (R02473, EC 6.3.2.1). Catalysed by pantoate--beta-alanine ligase: G5S47_01235.

Further reactions
* Pyruvate => (S)-2-Acetolactate. (S)-2-Acetolactate + CO2 <=> 2 Pyruvate (R00226, EC 2.2.1.6). Catalysed by acetolactate synthase I/II/III large subunit: G5S47_02180; acetolactate synthase I/III small subunit: ilvN (G5S47_02185).
* (S)-2-Acetolactate => (R)-2,3-Dihydroxy-3-methylbutanoate. (R)-2,3-Dihydroxy-3-methylbutanoate + NADP+ <=> (S)-2-Acetolactate + NADPH + H+ (R04439, EC 1.1.1.86). Catalysed by ketol-acid reductoisomerase: ilvC (G5S47_02190).
* (R)-2,3-Dihydroxy-3-methylbutanoate => 3-Methyl-2-oxobutanoic acid. (R)-2,3-Dihydroxy-3-methylbutanoate <=> 3-Methyl-2-oxobutanoic acid + H2O (R04441, EC 4.2.1.9). Catalysed by dihydroxy-acid dehydratase: ilvD (G5S47_02215).
* Pantetheine => Pantetheine 4'-phosphate. ATP + Pantetheine <=> ADP + Pantetheine 4'-phosphate (R02971, EC 2.7.1.33). Catalysed by type I pantothenate kinase: G5S47_06285.
* N-((R)-Pantothenoyl)-L-cysteine => (R)-4'-Phosphopantothenoyl-L-cysteine. ATP + N-((R)-Pantothenoyl)-L-cysteine <=> ADP + (R)-4'-Phosphopantothenoyl-L-cysteine (R04391, EC 2.7.1.33). Catalysed by type I pantothenate kinase: G5S47_06285.

Modules complete in this genome
* Valine/isoleucine biosynthesis, pyruvate => valine / 2-oxobutanoate => isoleucine (M00019)
* Coenzyme A biosynthesis, pantothenate => CoA (M00120)
